Aromatic amino acid biosynthesis in Natronobeatus ordinarius WLHSJ27

Genome GCF_024362485.1 (Euryarchaeota); 15 of 23 orthologous groups present.

- AroD, 3-dehydroquinate dehydratase (COG0710; EC 4.2.1.10): NMQ09_RS14240 (WP_255191243.1, 222 aa)
- AroE, Shikimate 5-dehydrogenase (COG0169; EC 1.1.1.25): NMQ09_RS06535 (WP_255193712.1, 266 aa)
- AroK2, Archaeal shikimate kinase (COG1685; EC 2.7.1.71): NMQ09_RS13670 (WP_255191135.1, 290 aa)
- AroA, 5-enolpyruvylshikimate-3-phosphate synthase (COG0128; EC 2.5.1.19): NMQ09_RS11540 (WP_255190731.1, 431 aa)
- AroC, Chorismate synthase (COG0082; EC 4.2.3.5): NMQ09_RS12820 (WP_255190974.1, 383 aa)
- PheA, Chorismate mutase (COG1605; EC 5.4.99.5): NMQ09_RS13665 (WP_255191134.1, 107 aa), NMQ09_RS15595 (WP_255191506.1, 120 aa)
- PheA2, Prephenate dehydratase (COG0077; EC 4.2.1.51): NMQ09_RS01265 (WP_255192643.1, 268 aa)
- TyrA, Prephenate dehydrogenase (COG0287; EC 1.3.1.12): NMQ09_RS08440 (WP_255194150.1, 256 aa)
- TrpE, Anthranilate/para-aminobenzoate synthases component I (COG0147): NMQ09_RS06545 (WP_255193717.1, 538 aa), NMQ09_RS19290 (WP_255192190.1, 558 aa)
- PabA, Anthranilate/para-aminobenzoate synthase component II (glutamine amidotransferase) (COG0512): NMQ09_RS06550 (WP_255193719.1, 215 aa), NMQ09_RS19295 (WP_255192191.1, 210 aa)
- TrpD, Anthranilate phosphoribosyltransferase glycosyltransferase domain (COG0547; EC 2.4.2.18): NMQ09_RS19280 (WP_255192188.1, 336 aa)
- TrpF, Phosphoribosylanthranilate isomerase (COG0135; EC 5.3.1.24): NMQ09_RS19285 (WP_255192189.1, 218 aa)
- TrpC, Indole-3-glycerol phosphate synthase (COG0134; EC 4.1.1.48): NMQ09_RS06960 (WP_255193873.1, 268 aa)
- TrpA, Tryptophan synthase alpha chain (COG0159; EC 4.2.1.20): NMQ09_RS06970 (WP_255193875.1, 274 aa)
- TrpB, Tryptophan synthase beta chain (COG0133; EC 4.2.1.20): NMQ09_RS05875 (WP_255193507.1, 386 aa), NMQ09_RS06965 (WP_255193874.1, 427 aa)
Not found in this genome: AroGA (COG2876), AroG1 (COG0722), AroG2 (COG3200), AroB (COG0337), AroQ (COG0757), AroK (COG0703), AroH (COG4401), TrpB2 (COG1350)
